# Secondary metabolism

Organism: Carpinus fangiana
Source: MapMan bin assignment (PLAZA 5.0)

Secondary metabolism > terpenoids (94):
Cfa000020, Cfa000031, Cfa000281, Cfa000282, Cfa000393, Cfa001732, Cfa003054, Cfa003691, Cfa004025, Cfa004266, Cfa004424, Cfa004972, Cfa005093, Cfa005310, Cfa005398, Cfa006258, Cfa006301, Cfa006458, Cfa006576, Cfa006776, Cfa006777, Cfa006865, Cfa007056, Cfa007112, Cfa007751,
Cfa007822, Cfa008046, Cfa008260, Cfa008674, Cfa008709, Cfa008919, Cfa009602, Cfa009603, Cfa009993, Cfa010159, Cfa010322, Cfa010772, Cfa010800, Cfa010883, Cfa012089, Cfa012190, Cfa012239, Cfa012868, Cfa013188, Cfa013528, Cfa013726, Cfa014141, Cfa014455, Cfa014456, Cfa014457,
Cfa014469, Cfa014470, Cfa014471, Cfa015157, Cfa015515, Cfa015880, Cfa015882, Cfa015883, Cfa015885, Cfa015887, Cfa015888, Cfa015890, Cfa015891, Cfa016286, Cfa016401, Cfa016465, Cfa016725, Cfa019131, Cfa020070, Cfa020443, Cfa020444, Cfa020463, Cfa020464, Cfa020465, Cfa020467,
Cfa020477, Cfa020711, Cfa020753, Cfa021032, Cfa021127, Cfa021183, Cfa021237, Cfa021660, Cfa021887, Cfa021987, Cfa022308, Cfa022496, Cfa022545, Cfa023507, Cfa023560, Cfa023919, Cfa024611, Cfa026728, Cfa027123

Secondary metabolism > phenolics (55):
- Cfa003037
- Cfa008540
- Cfa006973
- Cfa015614
- Cfa009182
- Cfa001660
- Cfa026997
- Cfa008838
- Cfa009181
- Cfa004834
- Cfa006216
- Cfa001659
- Cfa019316
- Cfa016034
- Cfa000403
- Cfa014899
- Cfa026673
- Cfa020118
- Cfa015982
- Cfa018631
- Cfa010766
- Cfa013524
- Cfa002230
- Cfa026948
- Cfa016153
- Cfa000402
- Cfa003036
- Cfa000376
- Cfa011838
- Cfa023074
- Cfa004835
- Cfa011432
- Cfa001554
- Cfa016403
- Cfa022573
- Cfa013855
- Cfa014895
- Cfa017574
- Cfa022865
- Cfa013516
- Cfa021032
- Cfa003039
- Cfa012068
- Cfa007149
- Cfa015924
- Cfa004832
- Cfa002547
- Cfa007150
- Cfa002051
- Cfa014901
- Cfa004162
- Cfa017927
- Cfa009887
- Cfa000574
- Cfa009597

Secondary metabolism > betaines (2):
Cfa013469 Cfa019065

Identifier: 9
Child terms with annotated genes: Secondary metabolism > terpenoids (94); Secondary metabolism > phenolics (55); Secondary metabolism > betaines (2)
